Photosynthesis > photophosphorylation > photosystem II > repair and reassembly cycle > repair factor (PPL1)
Miscanthus sinensis, MapMan bin assignment (PLAZA 5.0)

Identifier: 1.1.1.4.4
Parent bin: Photosynthesis > photophosphorylation > photosystem II > repair and reassembly cycle

Genes assigned to this bin (2):
- Misin02G495000
- Misin01G505200
